L-threonine biosynthesis

Organism: Malus domestica
Source: MdomesticaCyc enzyme list, placed on PMN pathways by enzyme name (computationally predicted pathway/genome database)

Steps:
1. L-homoserine + ATP => H+ + O-phospho-L-homoserine + ADP (EC 2.7.1.39; HOMOSERKIN-RXN)
   enzyme: homoserine kinase, encoded by MD10G1142000
2. O-phospho-L-homoserine + H2O => phosphate + L-threonine (EC 4.2.3.1; THRESYN-RXN)
   enzyme: threonine synthase, encoded by MD02G1014500, MD09G1187000, MD15G1212700, MD17G1171300

Genes (5): MD10G1142000, MD02G1014500, MD09G1187000, MD15G1212700, MD17G1171300

Identifier: HOMOSER-THRESYN-PWY
Pathway class: L-threonine Biosynthesis
Part of: superpathway of L-threonine biosynthesis; superpathway of L-isoleucine biosynthesis I; superpathway of L-lysine, L-threonine and L-methionine biosynthesis II
Linked pathways: L-threonine -> L-isoleucine biosynthesis I (from threonine); L-homoserine -> L-homoserine biosynthesis
Evidence in the reference record: experimental

Summary (from the reference record of this pathway):
General Background: The amino-acid L-aspartate is central to the synthesis of several other amino-acids (see superpathway of lysine, threonine and methionine biosynthesis II), amongst those is L-threonine. Although the pathway presented here starts from L-homoserine, the branch point in aspartate metabolism leading to threonine is O-phospho-L-homoserine. The conversion of L-homoserine into L-threonine involves two enzymes: homoserine kinase and threonine synthase. Both of these steps are catalyzed in the chloroplast.
